Purine nucleoside salvage in Tianweitania sediminis

Class: Purine metabolism. Proteins placed by automatic annotation (unreviewed entries).

Other members. Genes: J5Y06_20965 (A0A8J7R1M3)
